EMBL GEMs Mycobacterium hassiacum DSM 44199: Methionine Metabolism
Organism: Mycobacterium hassiacum DSM 44199
18 reactions and 12 genes.
The model file names no subsystems; reactions are grouped by the subsystem or pathway that their identifiers have in BiGG, VMH, KEGG or MetaCyc, so a group may be only a fragment of its pathway.

1. Homoserine O trans acetylase (HSERTA), EC 2.3.1.31
   Acetyl-CoA + L-Homoserine ⇌ CoA + O Acetyl L homoserine  (cytosol)
   Genes: WP_005625714.1

2. Metb1 (METB1), EC 2.5.1.48
   L-Cysteine + O Acetyl L homoserine → Acetate + L-Cystathionine + H+  (cytosol)

3. Cystathionine g lyase (CYSTGL), EC 4.4.1.1
   L-Cystathionine + H2O → 2-Oxobutanoate + L-Cysteine + Ammonium  (cytosol)
   Genes: WP_005626484.1

4. O-succinylhomoserine lyase (L-cysteine) (SHSL1), EC 2.5.1.48
   L-Cysteine + O-Succinyl-L-homoserine → L-Cystathionine + H+ + Succinate  (cytosol)
   Genes: WP_005626484.1 or (WP_018355022.1 and WP_026213278.1)

5. Cystathionine b-lyase (CYSTL), EC 4.4.1.8
   L-Cystathionine + H2O → L-Homocysteine + Ammonium + Pyruvate  (cytosol)
   Genes: WP_005625715.1

6. Adenosylhomocysteinase (AHCi), EC 3.3.1.1
   S-Adenosyl-L-homocysteine + H2O ⇌ Adenosine + L-Homocysteine  (cytosol)
   Genes: WP_005625836.1

7. Cystathionine beta synthase (CYSTS), EC 4.2.1.22
   L-Homocysteine + L-Serine → L-Cystathionine + H2O  (cytosol)
   Genes: WP_005629551.1

8. Homocysteine S-methyltransferase (HCYSMT), EC 2.1.1.10
   S-Adenosyl-L-methionine + L-Homocysteine → S-Adenosyl-L-homocysteine + H+ + L-Methionine  (cytosol)
   Genes: WP_026213479.1

9. Cytosine 5 methyltransferase (CYTOM), EC 2.1.1.37
   S-Adenosyl-L-methionine + Cytosine ⇌ S-Adenosyl-L-homocysteine + H+ + 5-Methylcytosine  (cytosol)

10. Methionine adenosyltransferase (METAT), EC 2.5.1.6
   ATP + H2O + L-Methionine → S-Adenosyl-L-methionine + Phosphate + Diphosphate  (cytosol)
   Genes: WP_018353686.1

11. Methionine oxidation (spontaneous) (METOX1s)
   Hydrogen peroxide + L-Methionine → H2O + L-Methionine Sulfoxide  (cytosol)
   Genes: none (spontaneous)

12. L-methionine-S-oxide reductase (METSOXR1), EC 1.8.4.14
   L-Methionine Sulfoxide + Reduced thioredoxin → H2O + L-Methionine + Oxidized thioredoxin  (cytosol)
   Genes: WP_005631124.1

13. Methionine oxidation 2 (spontaneous) (METOX2s)
   Hydrogen peroxide + L-Methionine → H2O + L-methionine-R-sulfoxide  (cytosol)
   Genes: none (spontaneous)

14. L-methionine-R-sulfoxide reductase (METSOXR2), EC 1.8.4.14
   L-methionine-R-sulfoxide + Reduced thioredoxin → H2O + L-Methionine + Oxidized thioredoxin  (cytosol)
   Genes: WP_005626915.1

15. Methionine synthase (METS), EC 2.1.1.13
   5-Methyltetrahydrofolate + L-Homocysteine → H+ + L-Methionine + 5,6,7,8-Tetrahydrofolate  (cytosol)
   Genes: WP_005628070.1

16. Homoserine O-succinyltransferase (HSST), EC 2.3.1.46
   L-Homoserine + Succinyl-CoA → CoA + O-Succinyl-L-homoserine  (cytosol)

17. O-succinylhomoserine lyase (H2S) (SHSL2r), EC 2.5.1.48
   Hydrogen sulfide + O-Succinyl-L-homoserine → H+ + L-Homocysteine + Succinate  (cytosol)
   Genes: WP_005626484.1

18. O succinylhomoserine lyase  elimination   reversible (SHSL4r), EC 4.2.99.9
   H2O + O-Succinyl-L-homoserine → 2-Oxobutanoate + H+ + Ammonium + Succinate  (cytosol)
   Genes: WP_005626484.1 or (WP_018355022.1 and WP_026213278.1)